EMBL GEMs Runella limosa DSM 17973: Exchange and demand reactions
Organism: Runella limosa DSM 17973
172 reactions.

Boundary reactions, extracellular space, both ways: D-Glucose; H2O; H+; 2-Phosphoglycolate; 3,4-Dihydroxybenzoate; 3,4-Dihydroxy-trans-cinnamate; L-Leucine; 3'-AMP; 3-Oxoadipate; 4-Hydroxybenzaldehyde; 4-Hydroxy-benzyl alcohol; 4-Hydroxybenzoate; L-Alanine; Chloride; 5-Dehydro-D-gluconate; 5-Methylthio-D-ribose; L-Arabinose; L Arabinitol; Acetaldehyde; Acetate; Phosphate; R Acetoin; Ammonium; Adenine; 2-Oxoglutarate; L-Malate; L-Asparagine; L-Cysteine; D-Alanine; L-Glutamine; L-Arginine; Cys-Gly; Maltose; Amylose (n=300 repeat units, alpha-1,4-glc); D Arabinose; Fe3+; L-Lysine; Ornithine; L-Aspartate; Arsenite; Arsenate; Potassium; L-Proline; Cellobiose; Methanol; Butanol; Butanesulfonate; Butanesulfonate; Butyrate (n-C4:0); Benzaldehyde; Benzoate; Calcium; Choline sulfate; Citrate; Magnesium; Mn2+; Co2+; Zinc; Succinate; Formate; Oxalate; CO2; Core oligosaccharide lipid A; Cu2+; Cu+; O2; L-Glutamate; Cytidine; Diacetyl; Decanoate (n-C10:0); Deoxycytidine; Deoxyribose; D-Galacturonate; Ethanolamine; Ethanesulfonate; Ethanesulfonate; Ethanol; H2; Fe2+; Enterochelin; Fe-enterobactin; Ferulate; D-Fructose; L-Fucose; Fumarate; D-Galactose; L-Galactonate; D Galactarate; D-Galactarate; Galactitol; Reduced glutathione; D-Gluconate; D Gluconate; D-Glucarate; D-Glucuronate; Beta-1,3/1,4-glucan (Barley, n=6, Glc beta1->3,4 Glc); Beta-1,3/1,4-glucan (Barley, n=4, Glc beta1->3,4 Glc); Glycine betaine; Glycogen (n=1500 repeat units) (glc alpha 1,4/6 glc); Glycerol; 4-Amino-4-deoxy-L-arabinose modified core oligosaccharide lipid A (G. metallireducens, variant 1); 4-Amino-4-deoxy-L-arabinose modified core oligosaccharide lipid A (G. metallireducens, variant 2); Oxidized glutathione; Hydrogen peroxide; Guanine; Hydrogen sulfide; Hexanesulfonate; 4-Hydroxyphenylacetate; 3-(3-hydroxy-phenyl)propionate; Hypoxanthine; Taurine; Isobutyrate; Isocitrate; L-Idonate; L-Isoleucine; Myo-Inositol; Isethionic acid; Isethionate; KDO(2)-lipid IV(A); Alpha L Arabinan; Lactose; KDO(2)-lipid (A); L-Lactate; Laminaribiose; Laminarin (n=30 repeat units, beta -1,3 glc); L-Lyxose; Maltoheptaose; Molybdate; Undecaprenyl diphosphate; Methanesulfonate; NMN; Nitrite; Nitrate; Uridine; (O16 antigen)x4 core oligosaccharide lipid A; Oxaloacetate; Octanoate (n-C8:0); L Ornithine; Orotate; Phenylacetic acid; Propionate (n-C3:0); 1-Propanol; Putrescine; Pyruvate; Sulfate; Urate; Raffinose; Ribitol; Spermidine; L-Rhamnose.
Boundary reactions, extracellular space, both ways: D-Sorbitol; Shikimate; Sulfite; Sulfur; Sulfoacetate; Sulfoacetate; Trans 4 Hydroxycinnamate; Thiamin; Thymidine; Toluene; Trehalose; Thiosulfate; Undecaprenyl phosphate; Vanillin; Xanthosine; Xylan (12 backbone units, 3 glcur side chain); Xylan (4 backbone units, 1 glcur side chain); Xylan (8 backbone units, 2 glcur side chain).
Boundary reactions, cytosol, leaves the system: 5'-deoxyribose; Bis-molybdopterin guanine dinucleotide; Heme O; Siroheme.